# Phenylalanine, tyrosine and tryptophan biosynthesis - Orbus mooreae
KEGG pathway omo00400
Organism: Orbus mooreae (Prokaryotes > Bacteria > other Gammaproteobacteria > Orbus)
The steps and any description are KEGG's general ones. This genome's genes are matched to them by orthology.
Class: Metabolism > Amino acid metabolism

## Shikimate pathway, phosphoenolpyruvate + erythrose-4P => chorismate (module M00022, complete in this genome)
1. Phosphoenolpyruvate + D-Erythrose 4-phosphate => 2-Dehydro-3-deoxy-D-arabino-heptonate 7-phosphate. Phosphoenolpyruvate + D-Erythrose 4-phosphate + H2O <=> 2-Dehydro-3-deoxy-D-arabino-heptonate 7-phosphate + Orthophosphate (R01826, EC 2.5.1.54). Catalysed by 3-deoxy-7-phosphoheptulonate synthase: RHO11_07295, aroG (RHO11_10965).
2. 2-Dehydro-3-deoxy-D-arabino-heptonate 7-phosphate => 3-Dehydroquinate. 2-Dehydro-3-deoxy-D-arabino-heptonate 7-phosphate <=> 3-Dehydroquinate + Orthophosphate (R03083, EC 4.2.3.4). Catalysed by 3-dehydroquinate synthase: aroB (RHO11_13525).
3. 3-Dehydroquinate <=> 3-Dehydroshikimate. 3-Dehydroquinate <=> 3-Dehydroshikimate + H2O (R03084, EC 4.2.1.10). Catalysed by 3-dehydroquinate dehydratase I: aroD (RHO11_05385).
4. 3-Dehydroshikimate <=> Shikimate. Shikimate + NADP+ <=> 3-Dehydroshikimate + NADPH + H+ (R02413, EC 1.1.1.25). Catalysed by shikimate dehydrogenase: RHO11_09220.
5. Shikimate => Shikimate 3-phosphate. ATP + Shikimate <=> ADP + Shikimate 3-phosphate (R02412, EC 2.7.1.71). Catalysed by shikimate kinase: aroL (RHO11_05410), aroK (RHO11_08000).
6. Shikimate 3-phosphate <=> 5-O-(1-Carboxyvinyl)-3-phosphoshikimate. Phosphoenolpyruvate + Shikimate 3-phosphate <=> Orthophosphate + 5-O-(1-Carboxyvinyl)-3-phosphoshikimate (R03460, EC 2.5.1.19). Catalysed by 3-phosphoshikimate 1-carboxyvinyltransferase: aroA (RHO11_04990).
7. 5-O-(1-Carboxyvinyl)-3-phosphoshikimate => Chorismate. 5-O-(1-Carboxyvinyl)-3-phosphoshikimate <=> Chorismate + Orthophosphate (R01714, EC 4.2.3.5). Catalysed by chorismate synthase: aroC (RHO11_00110).

## Tryptophan biosynthesis, chorismate => tryptophan (module M00023, complete in this genome)
1. Chorismate => Anthranilate. Chorismate + Ammonia <=> Anthranilate + Pyruvate + H2O (R00985, EC 4.1.3.27). Catalysed by anthranilate synthase component I: RHO11_08535; anthranilate synthase/phosphoribosyltransferase: trpD (RHO11_08540). Alternatively: Chorismate + L-Glutamine <=> Anthranilate + Pyruvate + L-Glutamate (R00986, EC 4.1.3.27). Catalysed by anthranilate synthase component I: RHO11_08535; anthranilate synthase/phosphoribosyltransferase: trpD.
2. Anthranilate <=> N-(5-Phospho-D-ribosyl)anthranilate. N-(5-Phospho-D-ribosyl)anthranilate + Diphosphate <=> Anthranilate + 5-Phospho-alpha-D-ribose 1-diphosphate (R01073, EC 2.4.2.18). Catalysed by anthranilate synthase/phosphoribosyltransferase: trpD.
3. N-(5-Phospho-D-ribosyl)anthranilate <=> 1-(2-Carboxyphenylamino)-1-deoxy-D-ribulose 5-phosphate (R03509, EC 5.3.1.24). Catalysed by indole-3-glycerol phosphate synthase / phosphoribosylanthranilate isomerase: trpCF (RHO11_08545).
4. 1-(2-Carboxyphenylamino)-1-deoxy-D-ribulose 5-phosphate <=> Indoleglycerol phosphate. 1-(2-Carboxyphenylamino)-1-deoxy-D-ribulose 5-phosphate <=> Indoleglycerol phosphate + CO2 + H2O (R03508, EC 4.1.1.48). Catalysed by indole-3-glycerol phosphate synthase / phosphoribosylanthranilate isomerase: trpCF.
5. Indoleglycerol phosphate <=> L-Tryptophan. L-Serine + Indoleglycerol phosphate <=> L-Tryptophan + D-Glyceraldehyde 3-phosphate + H2O (R02722, EC 4.2.1.20). Catalysed by tryptophan synthase alpha chain: trpA (RHO11_08555); tryptophan synthase beta chain: trpB (RHO11_08550).

## Phenylalanine biosynthesis, chorismate => phenylpyruvate => phenylalanine (module M00024, complete in this genome)
1. Chorismate <=> Prephenate (R01715, EC 5.4.99.5). Catalysed by chorismate mutase / prephenate dehydratase: pheA (RHO11_07385); chorismate mutase / prephenate dehydrogenase: tyrA (RHO11_11795).
2. Prephenate => Phenylpyruvate. Prephenate <=> Phenylpyruvate + H2O + CO2 (R01373, EC 4.2.1.51, 4.2.1.91). Catalysed by cyclohexadienyl dehydratase: RHO11_01230; chorismate mutase / prephenate dehydratase: pheA.
3. Phenylpyruvate <=> L-Phenylalanine. L-Phenylalanine + 2-Oxoglutarate <=> Phenylpyruvate + L-Glutamate (R00694, EC 2.6.1.1, 2.6.1.57, 2.6.1.9). Catalysed by aspartate aminotransferase: RHO11_09340; histidinol-phosphate aminotransferase: hisC (RHO11_03665); aromatic-amino-acid transaminase: RHO11_12985.

## Tyrosine biosynthesis, chorismate => HPP => tyrosine (module M00025, complete in this genome)
1. Chorismate <=> Prephenate. Reaction R01715 (pheA, tyrA), as in step 1 of module M00024.
2. Prephenate <=> 3-(4-Hydroxyphenyl)pyruvate. Prephenate + NAD+ <=> 3-(4-Hydroxyphenyl)pyruvate + CO2 + NADH + H+ (R01728, EC 1.3.1.12). Catalysed by chorismate mutase / prephenate dehydrogenase: tyrA.
3. 3-(4-Hydroxyphenyl)pyruvate <=> L-Tyrosine. L-Tyrosine + 2-Oxoglutarate <=> 3-(4-Hydroxyphenyl)pyruvate + L-Glutamate (R00734, EC 2.6.1.1, 2.6.1.57, 2.6.1.9). Catalysed by aspartate aminotransferase: RHO11_09340; histidinol-phosphate aminotransferase: hisC; aromatic-amino-acid transaminase: RHO11_12985.

## Further reactions
Prephenate => L-Arogenate. Oxaloacetate + L-Arogenate <=> L-Aspartate + Prephenate (R01731, EC 2.6.1.57). Catalysed by aromatic-amino-acid transaminase: RHO11_12985.
L-Arogenate => L-Phenylalanine. L-Arogenate <=> L-Phenylalanine + H2O + CO2 (R00691, EC 4.2.1.51, 4.2.1.91). Catalysed by cyclohexadienyl dehydratase: RHO11_01230; chorismate mutase / prephenate dehydratase: pheA.
Shikimate <=> 3-Dehydroshikimate. Shikimate + PQQ <=> 3-Dehydroshikimate + PQQH2 (R02415, EC 1.1.5.8). Catalysed by quinate dehydrogenase (quinone): RHO11_12605.
Indoleglycerol phosphate <=> Indole. Indoleglycerol phosphate <=> Indole + D-Glyceraldehyde 3-phosphate (R02340, EC 4.2.1.20). Catalysed by tryptophan synthase alpha chain: trpA; tryptophan synthase beta chain: trpB.
Indole => L-Tryptophan. L-Serine + Indole <=> L-Tryptophan + H2O (R00674, EC 4.2.1.20). Catalysed by tryptophan synthase alpha chain: trpA; tryptophan synthase beta chain: trpB.
Quinate <=> 3-Dehydroquinate. Quinate + PQQ <=> PQQH2 + 3-Dehydroquinate (R01873, EC 1.1.5.8). Catalysed by quinate dehydrogenase (quinone): RHO11_12605.

## Modules complete in this genome
Shikimate pathway, phosphoenolpyruvate + erythrose-4P => chorismate (M00022)
Tryptophan biosynthesis, chorismate => tryptophan (M00023)
Phenylalanine biosynthesis, chorismate => phenylpyruvate => phenylalanine (M00024)
Tyrosine biosynthesis, chorismate => HPP => tyrosine (M00025)
